MapMan bin: Coenzyme metabolism > iron-sulfur cluster assembly machinery > cytosolic CIA system > assembly phase > electron donor complex > component DRE2
Species: Arabidopsis thaliana
Database: MapMan bin assignment (PLAZA 5.0)
Identifier: 7.11.3.1.1.1
Parent bin: Coenzyme metabolism > iron-sulfur cluster assembly machinery > cytosolic CIA system > assembly phase > electron donor complex

Genes assigned to this bin (1):
- AT5G18400 (Cytokine-induced anti-apoptosis inhibitor 1, Fe-S biogenesi)
